NAD biosynthesis in Candidatus Nanohalobium constans

Genome GCF_009617975.1 (Other_Archaea); 1 of 9 orthologous groups present.

- NadR, Nicotinamide mononucleotide adenylyltransferase (COG1056; EC 2.7.7.1): LC1Nh_RS00710 (WP_153549787.1, 174 aa)
  beta-nicotinamide D-ribonucleotide + ATP + H(+) = diphosphate + NAD(+)
Not found in this genome: NadB (COG0029), NadA (COG0379), NadC (COG0157), PncB (COG1488), NadD (COG1057), NadE (COG0171), PncC (COG1546), NadR3 (COG3172)
